Fatty acid beta-oxidation in Jhaorihella thermophila

Class: Lipid metabolism. Proteins placed by automatic annotation (unreviewed entries).

Member: 3-hydroxyacyl-CoA dehydrogenase (EC 1.1.1.35). Genes: SAMN05421751_10146 (A0A1H5RQ45), SAMN05421751_10355 (A0A1H5TVT4)
  a (3S)-3-hydroxyacyl-CoA + NAD(+) = a 3-oxoacyl-CoA + NADH + H(+) [RHEA:22432]
Other members. Genes: SAMN05421751_10887 (A0A1H5WKW5)
